Lipids in Nocardia harenae NBRC 108248
Subsystem of EMBL GEMs Nocardia harenae NBRC 108248, a genome-scale metabolic model of Nocardia harenae NBRC 108248. It holds 5 reactions and 5 genes.
The model file names no subsystems; reactions are grouped by the subsystem or pathway that their identifiers have in BiGG, VMH, KEGG or MetaCyc, so a group may be only a fragment of its pathway.

1. Acetyl CoA C acyltransferase  decanoyl CoA, EC 2.3.1.16
   Acetyl-CoA + Decanoyl CoA <=> 3-Oxododecanoyl-CoA + CoA  (cytosol)
   Genes: WP_067653030.1

2. Acetyl CoA C acyltransferase  dodecanoyl CoA
   Acetyl-CoA + Dodecanoyl CoA n C120CoA <=> 3-Oxotetradecanoyl-CoA + CoA  (cytosol)
   Genes: WP_067653030.1

3. Acyl CoA dehydrogenase  2 methylbutnoyl CoA, EC 1.3.99.2
   O2 + 2 2-Methylbutanoyl-CoA => 2 H2O + 2 Trans-2-Methylbut-2-enoyl-CoA  (cytosol)
   Genes: WP_067653393.1 or WP_067656600.1

4. Acyl CoA dehydrogenase  decanoyl CoA, EC 1.1.1, 1.3.99.3
   NAD+ + Decanoyl CoA <=> Trans-Dec-2-enoyl-CoA + H+ + NADH  (cytosol)
   Genes: WP_067646359.1 or WP_067649861.1

5. Acyl CoA dehydrogenase  dodecanoyl CoA
   NAD+ + Dodecanoyl CoA n C120CoA <=> H+ + NADH + Trans Dodec 2 enoyl CoA  (cytosol)
   Genes: WP_067646359.1 or WP_067649861.1